Threonine biosynthesis in Methanopyrus kandleri AV19

Genome GCF_000007185.1 (Euryarchaeota); 2 of 3 orthologous groups present.

- ThrB, Homoserine kinase (COG0083; EC 2.7.1.39): MK_RS01790 (WP_158295880.1, 295 aa)
- ThrC, Threonine synthase (COG0498; EC 4.2.3.1): MK_RS05150 (WP_011019342.1, 403 aa)
Not found in this genome: SrkA (COG2334)
